Path2Models BMID000000141885: Glycolysis / Gluconeogenesis
Organism: Marinomonas sp. (strain MWYL1)
41 reactions and 89 genes.
The model assigns no subsystems; reactions are grouped by the KEGG pathway of their KEGG reaction, so a group may be only a fragment of its pathway. Arrows are two-way because the pipeline did not curate directions.

1. D-fructose-1,6-bisphosphate D-glyceraldehyde-3-phosphate-lyase (glycerone-phosphate-forming), EC 4.1.2.13
   D-fructofuranose 1,6-bisphosphate(4-) <=> D-glyceraldehyde 3-phosphate + glycerone phosphate  (intracellular)
   Genes: Mmwyl1_1951 or Mmwyl1_4316 or MetaCyc_GHKD_2595_MONOMER or MetaCyc_GHKD_1974_MONOMER or MetaCyc_GHKD_4427_MONOMER
   KEGG R01068, R01070

2. D-glyceraldehyde-3-phosphate:NAD+ oxidoreductase (phosphorylating), EC 1.2.1.12, 1.2.1.13, 1.2.1.59
   H(+) + NADH(2-) + 3-phosphonato-D-glyceroyl phosphate(4-) <=> D-glyceraldehyde 3-phosphate + NAD(+) + phosphate  (intracellular)
   Genes: Mmwyl1_1079 or Mmwyl1_1850 or Mmwyl1_3958 or MetaCyc_GHKD_1089_MONOMER or MetaCyc_GHKD_1867_MONOMER or MetaCyc_GHKD_4049_MONOMER or MetaCyc_GHKD_4429_MONOMER
   KEGG R01061

3. D-glyceraldehyde-3-phosphate aldose-ketose-isomerase, EC 5.3.1.1
   glycerone phosphate <=> D-glyceraldehyde 3-phosphate  (intracellular)
   Genes: Mmwyl1_1023 or Mmwyl1_3113 or MetaCyc_GHKD_1026_MONOMER or MetaCyc_GHKD_3175_MONOMER
   KEGG R01015

4. D-glyceraldehyde-3-phosphate:NADP+ oxidoreductase (phosphorylating), EC 1.2.1.13, 1.2.1.59
   H(+) + 3-phosphonato-D-glyceroyl phosphate(4-) + NADPH <=> NADP(+) + D-glyceraldehyde 3-phosphate + phosphate  (intracellular)
   Genes: Mmwyl1_1079 or Mmwyl1_1850 or Mmwyl1_3958 or MetaCyc_GHKD_4429_MONOMER
   KEGG R01063

5. D-glyceraldehyde-3-phosphate:ferredoxin oxidoreductase, EC 1.2.7.5, 1.2.7.6
   2 H(+) + 3-phospho-D-glycerate + 2 reduced ferredoxin <=> 2 oxidized ferredoxin + H2O + D-glyceraldehyde 3-phosphate  (intracellular)
   KEGG R07159

6. pyruvate:ferredoxin 2-oxidoreductase (CoA-acetylating), EC 1.2.7.-, 1.2.7.1
   H(+) + CO(2) + reduced ferredoxin + acetyl-CoA(4-) <=> CoA + oxidized ferredoxin + pyruvate  (intracellular)
   Genes: Mmwyl1_0058 or Mmwyl1_2306 or Mmwyl1_2307 or Mmwyl1_2798
   KEGG R01196

7. pyruvate:thiamin diphosphate acetaldehydetransferase (decarboxylating), EC 1.2.4.1, 2.2.1.6, 4.1.1.1
   H(+) + H(+) + pyruvate + Thiamine diphosphate <=> CO(2) + 2-Hydroxyethyl-ThPP  (intracellular)
   Genes: Mmwyl1_2307 or Mmwyl1_1319 or Mmwyl1_1320 or Mmwyl1_0058 or Mmwyl1_2306 or Mmwyl1_2798 or MetaCyc_GHKD_2345_MONOMER
   KEGG R00014

8. R03270, EC 1.2.4.1
   H(+) + [Dihydrolipoyllysine-residue acetyltransferase] S-acetyldihydrolipoyllysine + Thiamine diphosphate <=> 2-Hydroxyethyl-ThPP + Enzyme N6-(lipoyl)lysine  (intracellular)
   Genes: Mmwyl1_2307 or Mmwyl1_0058 or Mmwyl1_2306 or Mmwyl1_2798
   KEGG R03270

9. enzyme N6-(dihydrolipoyl)lysine:NAD+ oxidoreductase, EC 1.8.1.4
   H(+) + NADH(2-) + Enzyme N6-(lipoyl)lysine <=> dihydrolipoylprotein + NAD(+)  (intracellular)
   Genes: Mmwyl1_0058 or Mmwyl1_2798 or Mmwyl1_2799 or Mmwyl1_2800 or Mmwyl1_3122 or Mmwyl1_3123 or Mmwyl1_2306 or Mmwyl1_2307
   KEGG R07618

10. acetyl-CoA:enzyme N6-(dihydrolipoyl)lysine S-acetyltransferase, EC 2.3.1.12
   dihydrolipoylprotein + acetyl-CoA(4-) <=> CoA + [Dihydrolipoyllysine-residue acetyltransferase] S-acetyldihydrolipoyllysine  (intracellular)
   Genes: Mmwyl1_2306 or Mmwyl1_0058 or Mmwyl1_2307 or Mmwyl1_2798
   KEGG R02569

11. Acetaldehyde:NAD+ oxidoreductase, EC 1.17.1.4, 1.2.1.18, 1.2.1.19, 1.2.1.21, 1.2.1.22, 1.2.1.24, 1.2.1.28, 1.2.1.3, 1.2.1.31, 1.2.1.32, 1.2.1.36, 1.2.1.39, 1.2.1.41, 1.2.1.46, 1.2.1.47, 1.2.1.48, 1.2.1.5, 1.2.1.69, 1.2.1.8, 1.5.1.12
   H2O + acetaldehyde + NAD(+) <=> 2 H(+) + NADH(2-) + acetate  (intracellular)
   Genes: Mmwyl1_0720 or Mmwyl1_3281 or Mmwyl1_4166 or MetaCyc_GHKD_117_MONOMER or MetaCyc_GHKD_506_MONOMER or MetaCyc_GHKD_722_MONOMER or MetaCyc_GHKD_866_MONOMER or MetaCyc_GHKD_1851_MONOMER or MetaCyc_GHKD_1994_MONOMER or MetaCyc_GHKD_2327_MONOMER or MetaCyc_GHKD_2501_MONOMER or MetaCyc_GHKD_2520_MONOMER or MetaCyc_GHKD_3139_MONOMER or MetaCyc_GHKD_3152_MONOMER or MetaCyc_GHKD_3197_MONOMER or MetaCyc_GHKD_3248_MONOMER or MetaCyc_GHKD_3341_MONOMER or MetaCyc_GHKD_3350_MONOMER or MetaCyc_GHKD_3596_MONOMER or MetaCyc_GHKD_3752_MONOMER or MetaCyc_GHKD_3893_MONOMER or MetaCyc_GHKD_4128_MONOMER or MetaCyc_GHKD_4201_MONOMER or MetaCyc_GHKD_4266_MONOMER
   KEGG R00710

12. Acetate:CoA ligase (AMP-forming), EC 6.2.1.1
   diphosphate(3-) + AMP + acetyl-CoA(4-) <=> CoA + acetate + ATP  (intracellular)
   Genes: Mmwyl1_3006 or MetaCyc_GHKD_3068_MONOMER
   KEGG R00235

13. Acetaldehyde:NADP+ oxidoreductase, EC 1.2.1.3, 1.2.1.4, 1.2.1.5
   H2O + NADP(+) + acetaldehyde <=> 2 H(+) + acetate + NADPH  (intracellular)
   Genes: Mmwyl1_0720 or Mmwyl1_3281 or Mmwyl1_4166 or MetaCyc_GHKD_3893_MONOMER
   KEGG R00711

14. Acetate:CoA ligase (ADP-forming), EC 6.2.1.13
   CoA + acetate + ATP <=> acetyl-CoA(4-) + ADP + phosphate  (intracellular)
   Genes: Mmwyl1_3006
   KEGG R00229

15. ethanol:NAD+ oxidoreductase, EC 1.1.1.1, 1.1.1.6, 1.1.1.71, 1.1.1.78
   H(+) + NADH(2-) + acetaldehyde <=> ethanol + NAD(+)  (intracellular)
   Genes: Mmwyl1_0234 or Mmwyl1_0237 or Mmwyl1_1967 or Mmwyl1_2290 or Mmwyl1_3680 or MetaCyc_GHKD_172_MONOMER or MetaCyc_GHKD_1687_MONOMER or MetaCyc_GHKD_4533_MONOMER
   KEGG R00754

16. Ethanol:NADP+ oxidoreductase, EC 1.1.1.1, 1.1.1.184, 1.1.1.191, 1.1.1.2, 1.1.1.21, 1.1.1.215, 1.1.1.263, 1.1.1.265, 1.1.1.283, 1.1.1.71, 1.1.1.72, 1.1.1.79, 1.1.1.91
   H(+) + NADPH + acetaldehyde <=> ethanol + NADP(+)  (intracellular)
   Genes: Mmwyl1_0234 or Mmwyl1_0237 or Mmwyl1_1967 or Mmwyl1_2290 or Mmwyl1_3680
   KEGG R00746

17. ethanol:cytochrome c oxidoreductase, EC 1.1.2.8
   2 H(+) + 2 ferrocytochrome c + acetaldehyde <=> 2 ferricytochrome c + ethanol  (intracellular)
   Genes: Mmwyl1_0234 or Mmwyl1_0237 or Mmwyl1_1967 or Mmwyl1_2290 or Mmwyl1_3680
   KEGG R05198

18. ethanol:cytochrome c oxidoreductase, EC 1.1.2.7
   2 H(+) + 2 a reduced cytochrome cL + acetaldehyde <=> ethanol + 2 Cytochrome cL  (intracellular)
   Genes: Mmwyl1_0234 or Mmwyl1_0237 or Mmwyl1_1967 or Mmwyl1_2290 or Mmwyl1_3680
   KEGG R09127

19. (S)-Lactate:NAD+ oxidoreductase, EC 1.1.1.27
   H(+) + NADH(2-) + pyruvate <=> (S)-lactate + NAD(+)  (intracellular)
   Genes: Mmwyl1_3713 or MetaCyc_GHKD_42_MONOMER
   KEGG R00703

20. ATP:oxaloacetate carboxy-lyase (transphosphorylating;phosphoenolpyruvate-forming), EC 4.1.1.49
   CO(2) + ADP + phosphoenolpyruvate <=> ATP + oxaloacetate  (intracellular)
   Genes: Mmwyl1_3504 or Mmwyl1_1255 or MetaCyc_GHKD_3573_MONOMER
   KEGG R00341

21. GTP:oxaloacetate carboxy-lyase (adding GTP;phosphoenolpyruvate-forming), EC 4.1.1.32
   H(+) + oxaloacetate + GTP <=> CO(2) + GDP(2-) + phosphoenolpyruvate  (intracellular)
   Genes: Mmwyl1_1255 or Mmwyl1_3504
   KEGG R00431

22. ITP:oxaloacetate carboxy-lyase (adding ITP; phosphoenolpyruvate-forming), EC 4.1.1.32, 4.1.1.49
   H(+) + CO(2) + phosphoenolpyruvate + IDP <=> ITP(3-) + oxaloacetate  (intracellular)
   Genes: Mmwyl1_1255 or Mmwyl1_3504
   KEGG R00726

23. ATP:pyruvate 2-O-phosphotransferase, EC 2.7.1.40
   pyruvate + ATP <=> H(+) + ADP + phosphoenolpyruvate  (intracellular)
   Genes: Mmwyl1_1078 or Mmwyl1_1352 or Mmwyl1_1405 or MetaCyc_GHKD_1088_MONOMER
   KEGG R00200

24. 2-phospho-D-glycerate hydro-lyase (phosphoenolpyruvate-forming), EC 4.2.1.11
   H2O + phosphoenolpyruvate <=> 2-phospho-D-glycerate  (intracellular)
   Genes: Mmwyl1_1299 or MetaCyc_GHKD_1309_MONOMER
   KEGG R00658

25. 2-Phospho-D-glycerate 2,3-phosphomutase, EC 5.4.2.1, 5.4.2.4
   3-phospho-D-glycerate <=> 2-phospho-D-glycerate  (intracellular)
   Genes: Mmwyl1_0124 or Mmwyl1_0723 or MetaCyc_GHKD_124_MONOMER or MetaCyc_GHKD_1426_MONOMER or MetaCyc_GHKD_725_MONOMER
   KEGG R01518

26. D-Fructose-1,6-bisphosphate 1-phosphohydrolase, EC 3.1.3.11
   H2O + D-fructofuranose 1,6-bisphosphate(4-) <=> beta-D-fructofuranose 6-phosphate(2-) + phosphate  (intracellular)
   Genes: Mmwyl1_4138 or MetaCyc_GHKD_4235_MONOMER
   KEGG R00762, R04780

27. alpha-D-Glucose 6-phosphate ketol-isomerase, EC 5.3.1.9
   beta-D-fructofuranose 6-phosphate(2-) <=> alpha-D-glucose 6-phosphate(2-)  (intracellular)
   Genes: Mmwyl1_4018 or MetaCyc_GHKD_4115_MONOMER
   KEGG R02740

28. alpha-D-Glucose 1-phosphate 1,6-phosphomutase, EC 5.4.2.10, 5.4.2.2, 5.4.2.5, 5.4.2.6, 5.4.2.8
   alpha-D-glucose 6-phosphate(2-) <=> alpha-D-glucose 1-phosphate(2-)  (intracellular)
   Genes: Mmwyl1_2159 or MetaCyc_GHKD_2182_MONOMER
   KEGG R00959

29. alpha-D-Glucose 6-phosphate ketol-isomerase, EC 5.1.3.15, 5.3.1.9
   alpha-D-glucose 6-phosphate(2-) <=> beta-D-glucose 6-phosphate(2-)  (intracellular)
   Genes: Mmwyl1_4018 or Mmwyl1_0617
   KEGG R02739

30. D-glucose-6-phosphate aldose-ketose-isomerase, EC 5.3.1.9
   beta-D-fructofuranose 6-phosphate(2-) <=> beta-D-glucose 6-phosphate(2-)  (intracellular)
   Genes: Mmwyl1_4018 or MetaCyc_GHKD_4115_MONOMER
   KEGG R00771, R03321

31. ATP:beta-D-glucose 6-phosphotransferase, EC 2.7.1.1, 2.7.1.2
   H(+) + beta-D-glucose 6-phosphate(2-) + ADP <=> beta-D-glucose + ATP  (intracellular)
   Genes: Mmwyl1_1037 or MetaCyc_GHKD_1041_MONOMER
   KEGG R01600

32. D-glucose 1-epimerase, EC 5.1.3.3
   beta-D-glucose <=> alpha-D-glucose  (intracellular)
   Genes: Mmwyl1_2717
   KEGG R01602

33. ATP:alpha-D-glucose 6-phosphotransferase, EC 2.7.1.1, 2.7.1.2
   H(+) + alpha-D-glucose 6-phosphate(2-) + ADP <=> ATP + alpha-D-glucose  (intracellular)
   Genes: Mmwyl1_1037
   KEGG R01786

34. alpha-D-Glucose 6-phosphate phosphohydrolase, EC 3.1.3.9
   H2O + alpha-D-glucose 6-phosphate(2-) <=> phosphate + alpha-D-glucose  (intracellular)
   Genes: Mmwyl1_1037
   KEGG R01788

35. Polyphosphate:D-glucose 6-phosphotransferase, EC 2.7.1.63
   an oligophosphate + alpha-D-glucose <=> an oligophosphate + alpha-D-glucose 6-phosphate(2-)  (intracellular)
   Genes: Mmwyl1_1037
   KEGG R02189

36. Polyphosphate:D-glucose 6-phosphotransferase, EC 2.7.1.63
   beta-D-glucose + an oligophosphate <=> an oligophosphate + beta-D-glucose 6-phosphate(2-)  (intracellular)
   Genes: Mmwyl1_1037
   KEGG R02187

37. ADP:D-glucose 6-phosphotransferase, EC 2.7.1.147
   H(+) + AMP + beta-D-glucose 6-phosphate(2-) <=> beta-D-glucose + ADP  (intracellular)
   Genes: Mmwyl1_1037
   KEGG R09086

38. ADP:D-glucose 6-phosphotransferase, EC 2.7.1.147
   H(+) + AMP + alpha-D-glucose 6-phosphate(2-) <=> ADP + alpha-D-glucose  (intracellular)
   Genes: Mmwyl1_1037
   KEGG R09085

39. ATP:D-fructose-6-phosphate 1-phosphotransferase, EC 2.7.1.11
   H(+) + D-fructofuranose 1,6-bisphosphate(4-) + ADP <=> ATP + beta-D-fructofuranose 6-phosphate(2-)  (intracellular)
   Genes: Mmwyl1_4138
   KEGG R00756, R04779

40. ADP:D-fructose-6-phosphate 1-phosphotransferase, EC 2.7.1.146
   H(+) + AMP + D-fructofuranose 1,6-bisphosphate(4-) <=> ADP + beta-D-fructofuranose 6-phosphate(2-)  (intracellular)
   Genes: Mmwyl1_4138
   KEGG R05805, R09084

41. ATP:3-phospho-D-glycerate 1-phosphotransferase, EC 2.7.2.3
   3-phosphonato-D-glyceroyl phosphate(4-) + ADP <=> 3-phospho-D-glycerate + ATP  (intracellular)
   Genes: Mmwyl1_4317 or MetaCyc_GHKD_4428_MONOMER
   KEGG R01512